MapMan bin: Phytohormone action > brassinosteroid > biosynthesis > steroid 3-dehydrogenase (CPD)
Species: Davidia involucrata
Database: MapMan bin assignment (PLAZA 5.0)
Identifier: 11.3.1.2
Parent bin: Phytohormone action > brassinosteroid > biosynthesis

Genes assigned to this bin (2):
- Dinv34392
- Dinv17985
